Fatty acid activation in Microbulbifer yueqingensis CGMCC 1 10658
Subsystem of EMBL GEMs Microbulbifer yueqingensis CGMCC 1 10658, a genome-scale metabolic model of Microbulbifer yueqingensis CGMCC 1 10658. It holds 4 reactions and 2 genes.
The model file names no subsystems; reactions are grouped by the subsystem or pathway that their identifiers have in BiGG, VMH, KEGG or MetaCyc, so a group may be only a fragment of its pathway.

- ATP + CoA + Hexadecanoate (n-C16:0) -> AMP + Palmitoyl-CoA (n-C16:0CoA) + Diphosphate in the cytosol. Fatty acid  CoA ligase  hexadecanoate (EC 6.2.1.3), encoded by WP_091507858.1 or WP_091509516.1.
- ATP + CoA + Hexadecenoate (n-C16:1) -> AMP + Hexadecenoyl-CoA (n-C16:1CoA) + Diphosphate in the cytosol. Fatty acid  CoA ligase  hexadecenoate, encoded by WP_091507858.1.
- ATP + CoA + Octadecenoate (n-C18:1) -> AMP + Octadecenoyl-CoA (n-C18:1CoA) + Diphosphate in the cytosol. Fatty acid  CoA ligase  octadecenoate, encoded by WP_091507858.1.
- ATP + CoA + Octanoate (n-C8:0) -> AMP + Octanoyl-CoA (n-C8:0CoA) + Diphosphate in the cytosol. Fatty-acid--CoA ligase (octanoate) (EC 6.2.1.3), encoded by WP_091509516.1.

Genes: WP_091507858.1, WP_091509516.1